Organism: Schrenkiella parvula
Source: MapMan bin assignment (PLAZA 5.0)

Motility factor (1):
Sp2g14950

Accessory motility factor (2):
Sp2g28540, Sp6g32970

Actin filament-bundling factor (1):
Sp2g00250

Actin stability factor (1):
Sp1g37310

Actin stability co-factor (2):
Sp2g21580, Sp6g23870

Actin filament reorganisation factor (1):
Sp5g30230

WEB1-PMI2 actin filament reorganisation complex (4):
Sp4g07970 Sp5g21810 Sp7g03910 Sp7g31090

MapMan bin: Cytoskeleton organisation > plastid movement
Identifier: 20.5
Parent bin: Cytoskeleton organisation
Child terms with annotated genes: Cytoskeleton organisation > plastid movement > motility factor (CHUP) (1); Cytoskeleton organisation > plastid movement > accessory motility factor (KAC) (2); Cytoskeleton organisation > plastid movement > actin filament-bundling factor (THRUMIN) (1); Cytoskeleton organisation > plastid movement > actin stability factor (PMI1) (1); Cytoskeleton organisation > plastid movement > actin stability co-factor (PMIR) (2); Cytoskeleton organisation > plastid movement > actin filament reorganisation factor (JAC1) (1); Cytoskeleton organisation > plastid movement > WEB1-PMI2 actin filament reorganisation complex (4)
